IMP biosynthesis via de novo pathway in Paracoccus aurantiacus

Class: Purine metabolism. Proteins placed by automatic annotation (unreviewed entries).

Sub-pathway: IMP from 5-formamido-1-(5-phospho-D-ribosyl)imidazole-4-carboxamide
Step 1 of 1: IMP cyclohydrolase (EC 3.5.4.10); phosphoribosylaminoimidazolecarboxamide formyltransferase (EC 2.1.2.3). Genes: purH (FQV27_06025, A0A5C6S5F9)
  IMP + H2O = 5-formamido-1-(5-phospho-D-ribosyl)imidazole-4-carboxamide [RHEA:18445]
  (6R)-10-formyltetrahydrofolate + 5-amino-1-(5-phospho-beta-D-ribosyl)imidazole-4-carboxamide = 5-formamido-1-(5-phospho-D-ribosyl)imidazole-4-carboxamide + (6S)-5,6,7,8-tetrahydrofolate [RHEA:22192]

Sub-pathway: N(1)-(5-phospho-D-ribosyl)glycinamide from 5-phospho-alpha-D-ribose 1-diphosphate
Step 1 of 2: amidophosphoribosyltransferase (EC 2.4.2.14). Genes: purF (FQV27_08875, A0A5C6S3K7)
  5-phospho-beta-D-ribosylamine + L-glutamate + diphosphate = 5-phospho-alpha-D-ribose 1-diphosphate + L-glutamine + H2O [RHEA:14905]
Step 2 of 2: phosphoribosylamine--glycine ligase (EC 6.3.4.13). Genes: purD (FQV27_04260, A0A5C6S955)
  5-phospho-beta-D-ribosylamine + glycine + ATP = N(1)-(5-phospho-beta-D-ribosyl)glycinamide + ADP + phosphate + H(+) [RHEA:17453]

Sub-pathway: N(2)-formyl-N(1)-(5-phospho-D-ribosyl)glycinamide from N(1)-(5-phospho-D-ribosyl)glycinamide (10-formyl THF route)
Step 1 of 1: phosphoribosylglycinamide formyltransferase 1 (EC 2.1.2.2). Genes: purN (FQV27_03670, A0A5C6S928)
  N(1)-(5-phospho-beta-D-ribosyl)glycinamide + (6R)-10-formyltetrahydrofolate = N(2)-formyl-N(1)-(5-phospho-beta-D-ribosyl)glycinamide + (6S)-5,6,7,8-tetrahydrofolate + H(+) [RHEA:15053]

Sub-pathway: 5-amino-1-(5-phospho-D-ribosyl)imidazole from N(2)-formyl-N(1)-(5-phospho-D-ribosyl)glycinamide
Step 1 of 2: phosphoribosylformylglycinamidine synthase (EC 6.3.5.3). Genes: purS (FQV27_09850, A0A5C6S4A7), purL (FQV27_03975, A0A5C6S9G1)
  N(2)-formyl-N(1)-(5-phospho-beta-D-ribosyl)glycinamide + L-glutamine + ATP + H2O = 2-formamido-N(1)-(5-O-phospho-beta-D-ribosyl)acetamidine + L-glutamate + ADP + phosphate + H(+) [RHEA:17129]
Step 1 of 2: phosphoribosylformylglycinamidine synthase (EC 6.3.5.3); glutaminase (EC 3.5.1.2). Genes: purQ (FQV27_09745, A0A5C6S6H7)
  N(2)-formyl-N(1)-(5-phospho-beta-D-ribosyl)glycinamide + L-glutamine + ATP + H2O = 2-formamido-N(1)-(5-O-phospho-beta-D-ribosyl)acetamidine + L-glutamate + ADP + phosphate + H(+) [RHEA:17129]
  L-glutamine + H2O = L-glutamate + NH4(+) [RHEA:15889]
Step 2 of 2: phosphoribosylformylglycinamidine cyclo-ligase (EC 6.3.3.1). Genes: purM (FQV27_03675, A0A5C6S8U6)
  2-formamido-N(1)-(5-O-phospho-beta-D-ribosyl)acetamidine + ATP = 5-amino-1-(5-phospho-beta-D-ribosyl)imidazole + ADP + phosphate + H(+) [RHEA:23032]

Sub-pathway: 5-amino-1-(5-phospho-D-ribosyl)imidazole-4-carboxylate from 5-amino-1-(5-phospho-D-ribosyl)imidazole (N5-CAIR route)
Step 1 of 2: 5-(carboxyamino)imidazole ribonucleotide synthase (EC 6.3.4.18). Genes: purK (FQV27_11130, A0A5C6S2Q8)
  5-amino-1-(5-phospho-beta-D-ribosyl)imidazole + hydrogencarbonate + ATP = 5-carboxyamino-1-(5-phospho-D-ribosyl)imidazole + ADP + phosphate + 2 H(+) [RHEA:19317]
Step 2 of 2: 5-(carboxyamino)imidazole ribonucleotide mutase (EC 5.4.99.18). Genes: purE (FQV27_11125, A0A5C6S257)
  5-carboxyamino-1-(5-phospho-D-ribosyl)imidazole + H(+) = 5-amino-1-(5-phospho-D-ribosyl)imidazole-4-carboxylate [RHEA:13193]

Sub-pathway: 5-amino-1-(5-phospho-D-ribosyl)imidazole-4-carboxamide from 5-amino-1-(5-phospho-D-ribosyl)imidazole-4-carboxylate
Step 1 of 2: phosphoribosylaminoimidazolesuccinocarboxamide synthase (EC 6.3.2.6). Genes: purC (FQV27_09845, A0A5C6S625)
  5-amino-1-(5-phospho-D-ribosyl)imidazole-4-carboxylate + L-aspartate + ATP = (2S)-2-[5-amino-1-(5-phospho-beta-D-ribosyl)imidazole-4-carboxamido]succinate + ADP + phosphate + 2 H(+) [RHEA:22628]
Step 2 of 2: adenylosuccinate lyase (EC 4.3.2.2). Genes: FQV27_05305 (A0A5C6S9T5)
  (2S)-2-[5-amino-1-(5-phospho-beta-D-ribosyl)imidazole-4-carboxamido]succinate = 5-amino-1-(5-phospho-beta-D-ribosyl)imidazole-4-carboxamide + fumarate [RHEA:23920]
  N(6)-(1,2-dicarboxyethyl)-AMP = fumarate + AMP [RHEA:16853]

Sub-pathway: formate from 10-formyl-5,6,7,8-tetrahydrofolate
Step 1 of 1: formyltetrahydrofolate deformylase (EC 3.5.1.10). Genes: purU (FQV27_04040, A0A5C6S994)
  (6R)-10-formyltetrahydrofolate + H2O = (6S)-5,6,7,8-tetrahydrofolate + formate + H(+) [RHEA:19833]
